1720316.4 (emmamglass/ProbioticsAndWomensHealth): Streptomycin biosynthesis
Organism: Senegalia massiliensis
4 reactions and 9 genes.
The model file names no subsystems; reactions are grouped by the subsystem or pathway that their identifiers have in BiGG, VMH, KEGG or MetaCyc, so a group may be only a fragment of its pathway.
The model names genes by KEGG entries, such as rdp:RD2015_3675. These are probably homologs, not this organism's own genes.

- D-Glucose + ATP ⇌ D-glucose-6-phosphate + ADP + H+ in the cytosol. Hexokinase (EC 2.7.1.1, 2.7.1.2), encoded by rdp:RD2015_3675 or gfe:Gferi_14215 or jas:FJQ89_01375 or cazo:G3A45_06055 or myl:C3E77_01360.
- Inositol 3-phosphate + H2O → Phosphate + L-Inositol in the cytosol. Myo-Inositol-1(Or 4)-Monophosphatase (EC 3.1.3.25), encoded by ipo:Ilyop_1352 or eat:EAT1b_2794.
- NAD + L-Inositol ⇌ 2-Inosose + NADH + H+ in the cytosol. myo-Inositol:NAD+ 2-oxidoreductase (EC 1.1.1.18), encoded by far:ABE41_017515.
- dTDPglucose → dTDP-4-oxo-6-deoxy-D-glucose + H2O in the cytosol. Dtdp-Glucose 4,6-Dehydratase (EC 4.2.1.46), encoded by lil:LA_1606.